Clusters of the STRING functional association network
Organism: Prunus persica
Each line gives the genes, then the name.

PRUPE_7G266300, PRUPE_6G070500, PRUPE_6G323600, PRUPE_5G104000, PRUPE_5G213500, PRUPE_1G500100, PRUPE_1G536300, PRUPE_1G583500, PRUPE_8G242000, PRUPE_6G097100, PRUPE_7G002800, PRUPE_7G266400, PRUPE_5G227900, PRUPE_6G001900, PRUPE_5G216800, PRUPE_5G081100, PRUPE_4G011300, PRUPE_5G094900, PRUPE_5G046900, PRUPE_4G044800, PRUPE_2G215900, PRUPE_1G371700, PRUPE_2G191000 -> Transcription factor TFIIH holo complex, and Transcription factor TFIIF complex
PRUPE_7G266300, PRUPE_5G104000, PRUPE_5G213500, PRUPE_1G500100, PRUPE_1G583500, PRUPE_8G242000, PRUPE_6G097100, PRUPE_5G227900, PRUPE_4G044800, PRUPE_2G191000 -> Transcription factor TFIIH holo complex
PRUPE_7G266300, PRUPE_1G500100, PRUPE_6G097100, PRUPE_5G227900, PRUPE_4G044800 -> Transcription factor TFIIH holo complex
PRUPE_6G070500, PRUPE_1G536300, PRUPE_5G216800, PRUPE_4G011300, PRUPE_5G094900 -> Transcription factor TFIIA complex, and Transcription factor TFIIE complex
PRUPE_6G178800, PRUPE_4G215400, PRUPE_3G134400, PRUPE_8G106600, PRUPE_8G132400, PRUPE_6G171500, PRUPE_6G306900, PRUPE_8G132000, PRUPE_5G243500, PRUPE_4G244700, PRUPE_5G238000, PRUPE_4G046700, PRUPE_2G121300, PRUPE_2G265300, PRUPE_1G122000, PRUPE_1G250300 -> RNA polymerase II, core complex
PRUPE_6G178800, PRUPE_4G215400, PRUPE_3G134400, PRUPE_8G106600, PRUPE_8G132400, PRUPE_6G171500, PRUPE_5G238000, PRUPE_2G121300, PRUPE_1G122000, PRUPE_1G250300 -> RNA polymerase II, core complex
PRUPE_6G178800, PRUPE_3G134400, PRUPE_8G106600, PRUPE_1G122000, PRUPE_1G250300 -> RNA polymerase II, core complex
PRUPE_7G113600, PRUPE_6G138300, PRUPE_6G232600, PRUPE_5G007400, PRUPE_4G121600, PRUPE_4G224900, PRUPE_3G206000, PRUPE_1G009900, PRUPE_1G399400, PRUPE_1G559000, PRUPE_6G007100, PRUPE_5G217000, PRUPE_2G036200, PRUPE_3G042400, PRUPE_1G392800 -> Transcription factor TFIID complex
PRUPE_7G113600, PRUPE_5G007400, PRUPE_4G121600, PRUPE_4G224900, PRUPE_1G009900, PRUPE_1G399400, PRUPE_6G007100, PRUPE_5G217000, PRUPE_2G036200, PRUPE_1G392800 -> Transcription factor TFIID complex
PRUPE_4G121600, PRUPE_1G399400, PRUPE_6G007100, PRUPE_5G217000, PRUPE_2G036200 -> Transcription factor TFIID complex
PRUPE_8G091800, PRUPE_8G132200, PRUPE_8G188100, PRUPE_7G062100, PRUPE_7G067700, PRUPE_7G061400, PRUPE_7G186500, PRUPE_7G201300, PRUPE_7G184700, PRUPE_6G025800, PRUPE_6G089600, PRUPE_6G147400, PRUPE_6G252000, PRUPE_4G104100, PRUPE_4G104400, PRUPE_4G249600, PRUPE_2G032100, PRUPE_2G044100, PRUPE_2G047700, PRUPE_2G192900, PRUPE_2G275200, PRUPE_2G295500, PRUPE_1G020700, PRUPE_1G180700, PRUPE_1G576300, PRUPE_1G574600, PRUPE_7G151600, PRUPE_7G016800, PRUPE_8G070000, PRUPE_7G013200, PRUPE_7G043600, PRUPE_7G223000, PRUPE_7G186400, PRUPE_5G067300, PRUPE_6G180300, PRUPE_7G107000, PRUPE_3G125300, PRUPE_4G060500, PRUPE_4G246000, PRUPE_2G121400, PRUPE_3G044800, PRUPE_2G103200, PRUPE_2G035700, PRUPE_1G138200 -> RNA Polymerase III Transcription, and RNA polymerase I complex
PRUPE_8G132200, PRUPE_8G188100, PRUPE_7G067700, PRUPE_7G061400, PRUPE_7G186500, PRUPE_7G201300, PRUPE_7G184700, PRUPE_6G025800, PRUPE_6G089600, PRUPE_6G147400, PRUPE_6G252000, PRUPE_4G249600, PRUPE_2G032100, PRUPE_2G044100, PRUPE_2G047700, PRUPE_2G192900, PRUPE_2G275200, PRUPE_2G295500, PRUPE_1G020700, PRUPE_1G576300, PRUPE_1G574600, PRUPE_7G151600, PRUPE_7G016800, PRUPE_7G013200, PRUPE_7G043600, PRUPE_7G223000, PRUPE_7G186400, PRUPE_5G067300, PRUPE_6G180300, PRUPE_7G107000, PRUPE_3G125300, PRUPE_4G246000, PRUPE_2G121400, PRUPE_3G044800, PRUPE_2G103200, PRUPE_2G035700, PRUPE_1G138200 -> RNA polymerase III complex, and RNA Polymerase I Transcription Initiation
PRUPE_8G132200, PRUPE_8G188100, PRUPE_7G067700, PRUPE_7G061400, PRUPE_7G201300, PRUPE_6G025800, PRUPE_6G089600, PRUPE_6G147400, PRUPE_6G252000, PRUPE_4G249600, PRUPE_2G032100, PRUPE_2G044100, PRUPE_2G047700, PRUPE_2G192900, PRUPE_2G275200, PRUPE_2G295500, PRUPE_1G020700, PRUPE_1G576300, PRUPE_1G574600, PRUPE_7G151600, PRUPE_7G016800, PRUPE_7G013200, PRUPE_7G043600, PRUPE_7G186400, PRUPE_5G067300, PRUPE_6G180300, PRUPE_7G107000, PRUPE_3G125300, PRUPE_4G246000, PRUPE_2G121400, PRUPE_3G044800, PRUPE_2G103200 -> RNA polymerase III complex, and RNA Polymerase I Transcription Initiation
PRUPE_8G132200, PRUPE_7G201300, PRUPE_6G089600, PRUPE_6G252000, PRUPE_4G249600, PRUPE_2G032100, PRUPE_2G044100, PRUPE_2G047700, PRUPE_2G192900, PRUPE_2G275200, PRUPE_2G295500, PRUPE_1G020700, PRUPE_1G576300, PRUPE_7G151600, PRUPE_7G016800, PRUPE_7G013200, PRUPE_7G043600, PRUPE_5G067300, PRUPE_6G180300, PRUPE_4G246000, PRUPE_2G103200 -> RNA Polymerase III Transcription Initiation From Type 2 Promoter
PRUPE_7G201300, PRUPE_6G089600, PRUPE_4G249600, PRUPE_2G044100, PRUPE_2G047700, PRUPE_2G192900, PRUPE_2G275200, PRUPE_2G295500, PRUPE_1G020700, PRUPE_1G576300, PRUPE_7G151600, PRUPE_7G013200, PRUPE_7G043600, PRUPE_5G067300, PRUPE_4G246000, PRUPE_2G103200 -> RNA polymerase III complex
PRUPE_6G089600, PRUPE_4G249600, PRUPE_2G044100, PRUPE_2G047700, PRUPE_2G192900, PRUPE_2G295500, PRUPE_1G020700, PRUPE_7G151600, PRUPE_7G013200, PRUPE_5G067300, PRUPE_2G103200 -> RNA polymerase III complex
PRUPE_6G089600, PRUPE_2G044100, PRUPE_2G192900, PRUPE_2G295500, PRUPE_7G151600 -> DNA-directed RNA polymerase
PRUPE_8G188100, PRUPE_7G067700, PRUPE_6G025800, PRUPE_6G147400, PRUPE_1G574600, PRUPE_7G186400, PRUPE_7G107000, PRUPE_3G125300, PRUPE_2G121400, PRUPE_3G044800 -> RNA polymerase I complex
PRUPE_8G188100, PRUPE_7G067700, PRUPE_6G025800, PRUPE_6G147400, PRUPE_3G044800 -> RNA polymerase I complex
PRUPE_8G141900, PRUPE_7G255900, PRUPE_8G193400, PRUPE_6G042400, PRUPE_1G137200, PRUPE_1G154800 -> Mixed, incl. Ribosomal protein S21e, and Ribosomal protein S26e
PRUPE_8G091800, PRUPE_7G062100, PRUPE_4G104400, PRUPE_1G180700, PRUPE_8G070000 -> RNA polymerase III transcription regulator complex
PRUPE_8G221300, PRUPE_3G281300, PRUPE_1G164200, PRUPE_3G139100, PRUPE_2G189300 -> Transcription-coupled nucleotide-excision repair, and HUWE1/REV1, ubiquitin-binding motif
PRUPE_8G085700, PRUPE_8G211800, PRUPE_7G019900, PRUPE_7G201100, PRUPE_6G162800, PRUPE_6G187600, PRUPE_6G309900, PRUPE_5G203800, PRUPE_4G044400, PRUPE_4G137800, PRUPE_3G050300, PRUPE_3G151600, PRUPE_3G311100, PRUPE_2G137500, PRUPE_2G206300, PRUPE_1G155700, PRUPE_1G178600, PRUPE_1G322700, PRUPE_1G347400, PRUPE_1G559700, PRUPE_8G243000, PRUPE_8G018000, PRUPE_6G306600, PRUPE_6G306700, PRUPE_5G026700, PRUPE_5G110700, PRUPE_4G054600, PRUPE_6G270400, PRUPE_3G169700, PRUPE_4G197400, PRUPE_3G064400, PRUPE_4G172800, PRUPE_2G074400, PRUPE_4G155600, PRUPE_3G059100, PRUPE_4G137700, PRUPE_2G047200, PRUPE_2G205200, PRUPE_3G015100, PRUPE_2G137800, PRUPE_3G271500, PRUPE_2G141600, PRUPE_2G141500, PRUPE_1G374900, PRUPE_1G016800, PRUPE_1G186900 -> Transcription elongation factor complex, and 7-methylguanosine mRNA capping
PRUPE_8G085700, PRUPE_8G211800, PRUPE_7G019900, PRUPE_7G201100, PRUPE_6G162800, PRUPE_6G187600, PRUPE_6G309900, PRUPE_5G203800, PRUPE_4G137800, PRUPE_3G050300, PRUPE_3G151600, PRUPE_2G137500, PRUPE_2G206300, PRUPE_1G155700, PRUPE_1G178600, PRUPE_1G322700, PRUPE_1G347400, PRUPE_8G018000, PRUPE_6G306600, PRUPE_6G306700, PRUPE_5G026700, PRUPE_4G054600, PRUPE_3G169700, PRUPE_3G064400, PRUPE_4G172800, PRUPE_3G059100, PRUPE_4G137700, PRUPE_2G047200, PRUPE_3G015100, PRUPE_2G137800, PRUPE_3G271500, PRUPE_2G141600, PRUPE_2G141500, PRUPE_1G374900, PRUPE_1G016800, PRUPE_1G186900 -> Transcription elongation factor complex
PRUPE_8G211800, PRUPE_7G019900, PRUPE_7G201100, PRUPE_6G162800, PRUPE_6G309900, PRUPE_5G203800, PRUPE_3G050300, PRUPE_3G151600, PRUPE_2G137500, PRUPE_2G206300, PRUPE_1G155700, PRUPE_1G178600, PRUPE_1G322700, PRUPE_8G018000, PRUPE_6G306600, PRUPE_6G306700, PRUPE_5G026700, PRUPE_4G054600, PRUPE_3G169700, PRUPE_4G172800, PRUPE_3G059100, PRUPE_4G137700, PRUPE_2G047200, PRUPE_3G015100, PRUPE_2G137800, PRUPE_3G271500, PRUPE_2G141600, PRUPE_2G141500, PRUPE_1G016800 -> Transcription elongation factor complex
PRUPE_8G211800, PRUPE_7G019900, PRUPE_7G201100, PRUPE_6G309900, PRUPE_5G203800, PRUPE_3G050300, PRUPE_2G137500, PRUPE_2G206300, PRUPE_1G178600, PRUPE_8G018000, PRUPE_6G306600, PRUPE_6G306700, PRUPE_5G026700, PRUPE_4G172800, PRUPE_3G059100, PRUPE_2G047200, PRUPE_3G015100, PRUPE_3G271500, PRUPE_2G141500, PRUPE_1G016800 -> Transcription elongation factor complex
PRUPE_8G211800, PRUPE_7G019900, PRUPE_7G201100, PRUPE_6G309900, PRUPE_5G203800, PRUPE_3G050300, PRUPE_1G178600, PRUPE_8G018000, PRUPE_6G306600, PRUPE_6G306700, PRUPE_5G026700, PRUPE_3G059100, PRUPE_3G015100, PRUPE_3G271500, PRUPE_1G016800 -> Cdc73/Paf1 complex, and FACT complex
PRUPE_7G019900, PRUPE_7G201100, PRUPE_6G309900, PRUPE_5G203800, PRUPE_6G306600, PRUPE_6G306700, PRUPE_3G059100, PRUPE_3G015100, PRUPE_3G271500, PRUPE_1G016800 -> Cdc73/Paf1 complex, and FACT complex
PRUPE_7G201100, PRUPE_5G203800, PRUPE_3G059100, PRUPE_3G271500, PRUPE_1G016800 -> Cdc73/Paf1 complex
PRUPE_6G162800, PRUPE_3G151600, PRUPE_1G322700, PRUPE_3G169700, PRUPE_4G137700 -> EAF family, and Nuclear cyclin-dependent protein kinase holoenzyme complex
PRUPE_6G187600, PRUPE_4G137800, PRUPE_1G347400, PRUPE_1G374900, PRUPE_1G186900 -> Nuclear cyclin-dependent protein kinase holoenzyme complex, and Positive regulation of transcription elongation from RNA polymerase II promoter
PRUPE_3G311100, PRUPE_1G559700, PRUPE_5G110700, PRUPE_6G270400, PRUPE_2G074400, PRUPE_4G155600 -> Mixed, incl. mRNA capping enzyme, C-terminal, and Zinc finger protein 3-like
PRUPE_6G141200, PRUPE_6G178300, PRUPE_3G309500, PRUPE_5G053400, PRUPE_1G367600 -> 5-3 exoribonuclease activity, and CID domain
PRUPE_8G140700, PRUPE_8G184800, PRUPE_8G245000, PRUPE_8G249100, PRUPE_7G024200, PRUPE_7G086000, PRUPE_7G179300, PRUPE_6G003600, PRUPE_6G065600, PRUPE_6G065300, PRUPE_6G343600, PRUPE_5G018600, PRUPE_4G043900, PRUPE_4G087000, PRUPE_4G087200, MED9, PRUPE_3G148800, PRUPE_2G085900, PRUPE_2G170500, PRUPE_1G035300, PRUPE_1G108500, PRUPE_1G272500, PRUPE_1G306600, PRUPE_1G410100, PRUPE_1G410000, PRUPE_1G518900, PRUPE_1G517500, PRUPE_1G547000, PRUPE_8G100500, PRUPE_8G196700, MED11, MED11-2, MED20, MED17, PRUPE_6G267400, PRUPE_7G260300, PRUPE_7G094800, PRUPE_6G266300, MED10, PRUPE_5G020100, PRUPE_4G108200, PRUPE_4G280700, PRUPE_4G022700, PRUPE_3G054900, MED10-2, PRUPE_1G049400, PRUPE_3G011300, PRUPE_1G410300, MED4, PRUPE_3G021700, PRUPE_2G269700, PRUPE_1G065300, PRUPE_1G150000, PRUPE_1G331400, PRUPE_1G358600, PRUPE_1G181600, PRUPE_1G300700 -> Mediator complex, and Serine/threonine-protein kinase BSK
PRUPE_8G140700, PRUPE_8G184800, PRUPE_8G245000, PRUPE_8G249100, PRUPE_7G024200, PRUPE_7G086000, PRUPE_6G003600, PRUPE_6G343600, PRUPE_5G018600, PRUPE_4G043900, PRUPE_4G087000, PRUPE_4G087200, MED9, PRUPE_3G148800, PRUPE_2G085900, PRUPE_2G170500, PRUPE_1G035300, PRUPE_1G108500, PRUPE_1G272500, PRUPE_1G306600, PRUPE_1G410100, PRUPE_1G410000, PRUPE_1G518900, PRUPE_1G517500, PRUPE_1G547000, PRUPE_8G100500, PRUPE_8G196700, MED11, MED11-2, MED20, MED17, PRUPE_7G260300, PRUPE_7G094800, PRUPE_6G266300, MED10, PRUPE_5G020100, PRUPE_4G108200, PRUPE_4G280700, PRUPE_4G022700, PRUPE_3G054900, MED10-2, PRUPE_1G049400, PRUPE_1G410300, MED4, PRUPE_3G021700, PRUPE_2G269700, PRUPE_1G065300, PRUPE_1G150000, PRUPE_1G331400, PRUPE_1G358600, PRUPE_1G181600, PRUPE_1G300700 -> Mediator complex
PRUPE_8G249100, PRUPE_7G024200, PRUPE_7G086000, PRUPE_6G343600, PRUPE_2G085900, PRUPE_1G035300, PRUPE_1G108500, PRUPE_1G410100, PRUPE_1G410000, PRUPE_1G518900, PRUPE_1G517500, PRUPE_1G547000, PRUPE_8G196700, PRUPE_7G260300, PRUPE_6G266300, MED10, PRUPE_4G108200, PRUPE_4G280700, PRUPE_4G022700, PRUPE_3G054900, MED10-2, PRUPE_1G410300, PRUPE_3G021700, PRUPE_2G269700, PRUPE_1G065300, PRUPE_1G331400, PRUPE_1G181600, PRUPE_1G300700 -> Core mediator complex, and Subunit 21 of Mediator complex
PRUPE_8G249100, PRUPE_7G024200, PRUPE_7G086000, PRUPE_6G343600, PRUPE_2G085900, PRUPE_1G035300, PRUPE_1G108500, PRUPE_1G518900, PRUPE_1G517500, PRUPE_8G196700, PRUPE_7G260300, PRUPE_6G266300, MED10, PRUPE_4G108200, PRUPE_4G280700, PRUPE_4G022700, PRUPE_3G054900, MED10-2, PRUPE_3G021700, PRUPE_2G269700, PRUPE_1G331400, PRUPE_1G181600, PRUPE_1G300700 -> Core mediator complex, and Subunit 21 of Mediator complex
PRUPE_8G249100, PRUPE_6G343600, PRUPE_1G035300, PRUPE_1G108500, PRUPE_1G518900, PRUPE_1G517500, PRUPE_8G196700, PRUPE_7G260300, PRUPE_6G266300, MED10, PRUPE_4G108200, PRUPE_4G280700, PRUPE_4G022700, PRUPE_3G054900, MED10-2, PRUPE_2G269700, PRUPE_1G331400, PRUPE_1G181600 -> Core mediator complex, and Subunit 21 of Mediator complex
PRUPE_6G343600, PRUPE_1G108500, PRUPE_1G518900, PRUPE_1G517500, PRUPE_8G196700, PRUPE_7G260300, MED10, PRUPE_4G280700, PRUPE_4G022700, PRUPE_3G054900, MED10-2, PRUPE_2G269700, PRUPE_1G331400 -> Mediator complex
PRUPE_6G343600, PRUPE_8G196700, PRUPE_4G280700, PRUPE_3G054900, PRUPE_2G269700, PRUPE_1G331400 -> Core mediator complex, and SMAD2/SMAD3:SMAD4 heterotrimer regulates transcription
